Pathway: Valine, leucine and isoleucine degradation - Paenibacillus mucilaginosus KNP414
KEGG pathway pms00280
Organism: Paenibacillus mucilaginosus KNP414 (Prokaryotes > Bacteria > Bacilli > Paenibacillus)
Derived from the reference map by orthology, which does not show that the pathway is active here.
Class: Metabolism > Amino acid metabolism

Reactions
  L-Leucine <=> 4-Methyl-2-oxopentanoate. L-Leucine + 2-Oxoglutarate <=> 4-Methyl-2-oxopentanoate + L-Glutamate (R01090, EC 2.6.1.42). Catalysed by branched-chain amino acid aminotransferase: ilvK (KNP414_02496).
  4-Methyl-2-oxopentanoate + Thiamin diphosphate => 3-Methyl-1-hydroxybutyl-ThPP. 4-Methyl-2-oxopentanoate + Thiamin diphosphate <=> 3-Methyl-1-hydroxybutyl-ThPP + CO2 (R07601, EC 1.2.4.4). Catalysed by 2-oxoisovalerate dehydrogenase E1 component subunit alpha: bfmBAA (KNP414_02694); 2-oxoisovalerate dehydrogenase E1 component subunit beta: bfmBAB (KNP414_02695).
  3-Methyl-1-hydroxybutyl-ThPP + Enzyme N6-(lipoyl)lysine <=> [Dihydrolipoyllysine-residue (2-methylpropanoyl)transferase] S-(3-methylbutanoyl)dihydrolipoyllysine + Thiamin diphosphate (R07602, EC 1.2.4.4). Catalysed by 2-oxoisovalerate dehydrogenase E1 component subunit alpha: bfmBAA; 2-oxoisovalerate dehydrogenase E1 component subunit beta: bfmBAB.
  [Dihydrolipoyllysine-residue (2-methylpropanoyl)transferase] S-(3-methylbutanoyl)dihydrolipoyllysine => 3-Methylbutanoyl-CoA + Enzyme N6-(dihydrolipoyl)lysine. 3-Methylbutanoyl-CoA + Enzyme N6-(dihydrolipoyl)lysine <=> CoA + [Dihydrolipoyllysine-residue (2-methylpropanoyl)transferase] S-(3-methylbutanoyl)dihydrolipoyllysine (R04097, EC 2.3.1.168). Catalysed by 2-oxoisovalerate dehydrogenase E2 component (dihydrolipoyl transacylase): KNP414_02696.
  Enzyme N6-(dihydrolipoyl)lysine => Enzyme N6-(lipoyl)lysine. Enzyme N6-(dihydrolipoyl)lysine + NAD+ <=> Enzyme N6-(lipoyl)lysine + NADH + H+ (R07618, EC 1.8.1.4). Catalysed by dihydrolipoyl dehydrogenase: bfmBC (KNP414_02693), pdhD (KNP414_06346).
  L-Leucine <=> 4-Methyl-2-oxopentanoate. L-Leucine + H2O + NAD+ <=> 4-Methyl-2-oxopentanoate + Ammonia + NADH + H+ (R01088, EC 1.4.1.9). Catalysed by leucine dehydrogenase: KNP414_05663.
  3-Methyl-2-oxobutanoic acid + Thiamin diphosphate => 2-Methyl-1-hydroxypropyl-ThPP. 3-Methyl-2-oxobutanoic acid + Thiamin diphosphate <=> 2-Methyl-1-hydroxypropyl-ThPP + CO2 (R07599, EC 1.2.4.4). Catalysed by 2-oxoisovalerate dehydrogenase E1 component subunit alpha: bfmBAA; 2-oxoisovalerate dehydrogenase E1 component subunit beta: bfmBAB.
  2-Methyl-1-hydroxypropyl-ThPP + Enzyme N6-(lipoyl)lysine <=> [Dihydrolipoyllysine-residue (2-methylpropanoyl)transferase] S-(2-methylpropanoyl)dihydrolipoyllysine + Thiamin diphosphate (R07600, EC 1.2.4.4). Catalysed by 2-oxoisovalerate dehydrogenase E1 component subunit alpha: bfmBAA; 2-oxoisovalerate dehydrogenase E1 component subunit beta: bfmBAB.
  (S)-3-Methyl-2-oxopentanoic acid + Thiamin diphosphate => 2-Methyl-1-hydroxybutyl-ThPP. (S)-3-Methyl-2-oxopentanoic acid + Thiamin diphosphate <=> 2-Methyl-1-hydroxybutyl-ThPP + CO2 (R07603, EC 1.2.4.4). Catalysed by 2-oxoisovalerate dehydrogenase E1 component subunit alpha: bfmBAA; 2-oxoisovalerate dehydrogenase E1 component subunit beta: bfmBAB.
  Enzyme N6-(lipoyl)lysine + 2-Methyl-1-hydroxybutyl-ThPP => [Dihydrolipoyllysine-residue (2-methylpropanoyl)transferase] S-(2-methylbutanoyl)dihydrolipoyllysine + Thiamin diphosphate. 2-Methyl-1-hydroxybutyl-ThPP + Enzyme N6-(lipoyl)lysine <=> [Dihydrolipoyllysine-residue (2-methylpropanoyl)transferase] S-(2-methylbutanoyl)dihydrolipoyllysine + Thiamin diphosphate (R07604, EC 1.2.4.4). Catalysed by 2-oxoisovalerate dehydrogenase E1 component subunit alpha: bfmBAA; 2-oxoisovalerate dehydrogenase E1 component subunit beta: bfmBAB.
  [Dihydrolipoyllysine-residue (2-methylpropanoyl)transferase] S-(2-methylbutanoyl)dihydrolipoyllysine => (S)-2-Methylbutanoyl-CoA + Enzyme N6-(dihydrolipoyl)lysine. (S)-2-Methylbutanoyl-CoA + Enzyme N6-(dihydrolipoyl)lysine <=> CoA + [Dihydrolipoyllysine-residue (2-methylpropanoyl)transferase] S-(2-methylbutanoyl)dihydrolipoyllysine (R03174, EC 2.3.1.168). Catalysed by 2-oxoisovalerate dehydrogenase E2 component (dihydrolipoyl transacylase): KNP414_02696.
  2-Methylacetoacetyl-CoA => Propanoyl-CoA + Acetyl-CoA. Propanoyl-CoA + Acetyl-CoA <=> CoA + 2-Methylacetoacetyl-CoA (R00927, EC 2.3.1.16). Catalysed by acetyl-CoA acyltransferase: fadA (KNP414_06056).
  Acetyl-CoA <=> Acetoacetyl-CoA. 2 Acetyl-CoA <=> CoA + Acetoacetyl-CoA (R00238, EC 2.3.1.16, 2.3.1.9). Catalysed by acetyl-CoA C-acetyltransferase: atoB (KNP414_02583); acetyl-CoA acyltransferase: fadA.
  [Dihydrolipoyllysine-residue (2-methylpropanoyl)transferase] S-(2-methylpropanoyl)dihydrolipoyllysine => 2-Methylpropanoyl-CoA + Enzyme N6-(dihydrolipoyl)lysine. 2-Methylpropanoyl-CoA + Enzyme N6-(dihydrolipoyl)lysine <=> CoA + [Dihydrolipoyllysine-residue (2-methylpropanoyl)transferase] S-(2-methylpropanoyl)dihydrolipoyllysine (R02662, EC 2.3.1.168). Catalysed by 2-oxoisovalerate dehydrogenase E2 component (dihydrolipoyl transacylase): KNP414_02696.
  (S)-Methylmalonate semialdehyde => Methylmalonate. (S)-Methylmalonate semialdehyde + NAD+ + H2O <=> Methylmalonate + NADH + H+ (R03869, EC 1.2.1.3). Catalysed by aldehyde dehydrogenase (NAD+): dhaS (KNP414_02599), ywdH (KNP414_03414).
  Acetoacetate <=> Acetoacetyl-CoA. Succinyl-CoA + Acetoacetate <=> Succinate + Acetoacetyl-CoA (R00410, EC 2.8.3.5). Catalysed by 3-oxoacid CoA-transferase subunit A: scoA (KNP414_02581); 3-oxoacid CoA-transferase subunit B: scoB (KNP414_02582).
  L-Valine <=> 3-Methyl-2-oxobutanoic acid. L-Valine + 2-Oxoglutarate <=> 3-Methyl-2-oxobutanoic acid + L-Glutamate (R01214, EC 2.6.1.42). Catalysed by branched-chain amino acid aminotransferase: ilvK.
  L-Valine <=> 3-Methyl-2-oxobutanoic acid. L-Valine + H2O + NAD+ <=> 3-Methyl-2-oxobutanoic acid + Ammonia + NADH + H+ (R01434, EC 1.4.1.9). Catalysed by leucine dehydrogenase: KNP414_05663.
  2-Methyl-3-oxopropanoate => Propanoyl-CoA. 2-Methyl-3-oxopropanoate + CoA + NAD+ <=> Propanoyl-CoA + CO2 + NADH + H+ (R00922, EC 1.2.1.27). Catalysed by malonate-semialdehyde dehydrogenase (acetylating) / methylmalonate-semialdehyde dehydrogenase: KNP414_02479, iolA1 (KNP414_06104).
  L-Isoleucine <=> (S)-3-Methyl-2-oxopentanoic acid. L-Isoleucine + 2-Oxoglutarate <=> (S)-3-Methyl-2-oxopentanoic acid + L-Glutamate (R02199, EC 2.6.1.42). Catalysed by branched-chain amino acid aminotransferase: ilvK.
  L-3-Aminoisobutanoate <=> (S)-Methylmalonate semialdehyde. L-3-Aminoisobutanoate + 2-Oxoglutarate <=> (S)-Methylmalonate semialdehyde + L-Glutamate (R04188, EC 2.6.1.22). Catalysed by 4-aminobutyrate aminotransferase / (S)-3-amino-2-methylpropionate transaminase / 5-aminovalerate transaminase: gabT (KNP414_07439).
